# Cell wall organisation > cutin and suberin > alkyl-hydrocinnamate biosynthesis

Organism: Cucumis sativus
Source: MapMan bin assignment (MapMan store resource 536)

Cell wall organisation > cutin and suberin > alkyl-hydrocinnamate biosynthesis > hydroxycinnamoyl-CoA acyltransferase (1):
csav3_1g000360

Identifier: 21.9.2
Parent bin: Cell wall organisation > cutin and suberin
Child terms with annotated genes: Cell wall organisation > cutin and suberin > alkyl-hydrocinnamate biosynthesis > hydroxycinnamoyl-CoA acyltransferase (1)
